Organism: Streptococcus halitosis. Proteins placed by automatic annotation (unreviewed entries).

Sub-pathway: protein N(6)-(lipoyl)lysine from lipoate
Step 1 of 2: lipoate--protein ligase (EC 6.3.1.20). Genes: DB729_005640 (A0A3R8MVY3)
  L-lysyl-[lipoyl-carrier protein] + (R)-lipoate + ATP = N(6)-[(R)-lipoyl]-L-lysyl-[lipoyl-carrier protein] + AMP + diphosphate + H(+) [RHEA:49288]

Pathway: protein lipoylation via exogenous pathway (protein modification) in Streptococcus halitosis.
